Glycerol fermentation in Metarhizium hybridum

Class: Polyol metabolism. Proteins placed by automatic annotation (unreviewed entries).

Sub-pathway: glycerone phosphate from glycerol (oxidative route)
Step 2 of 2: glycerone kinase (EC 2.7.1.29); triokinase (EC 2.7.1.28). Genes: MAN_05421 (A0A0B4FD54), MAN_03629 (A0A0B4FE82)
  dihydroxyacetone + ATP = dihydroxyacetone phosphate + ADP + H(+) [RHEA:15773]
  D-glyceraldehyde + ATP = D-glyceraldehyde 3-phosphate + ADP + H(+) [RHEA:13941]
